Urea cycle in Staphylococcus vitulinus F1028
Subsystem of AGORA2 Staphylococcus vitulinus F1028, a genome-scale metabolic model of Staphylococcus vitulinus F1028, version 2.01. It holds 8 reactions and 7 genes.

- Acetyl-CoA + L-glutamate → N-acetyl-L-glutamate(2-) + CoA + H+ in the cytosol. N-acetylglutamate synthase (EC 2.3.1.1), encoded by 1167632.5.2171_19_1.peg or 1167632.5.2171_19_1.peg. MetaNetX MNXR30582.
- N(2)-acetyl-L-ornithine + H2O ⇌ Acetate + Ornithine in the cytosol. Acetylornithine deacetylase, reversible (EC 3.5.1.14, 3.5.1.16), encoded by 1167632.5.2289_14.peg. MetaNetX MNXR30607.
- L-citrulline + H2O + 2 H+ ⇌ CO2 + Ammonium + Ornithine in the cytosol. L Citrulline N5 carbamoyldihydrolase, encoded by g.25042.CDS.1378. MetaNetX MNXR93673.
- Carbamoyl phosphate + Ornithine ⇌ L-citrulline + H+ + phosphate in the cytosol. ornithine carbamoyltransferase (EC 2.1.3.3), encoded by 1167632.5.1803_21.peg. MetaNetX MNXR51003.
- H+ + Ornithine → CO2 + Putrescine in the cytosol. Ornithine Decarboxylase (EC 4.1.1.17), encoded by g.25042.CDS.288. Rhea 22967; KEGG R00670; MetaNetX MNXR102209.
- 2-acetamido-5-oxopentanoate + NADP+ + phosphate ⇌ N-acetyl-L-gamma-glutamyl phosphate(3-) + H+ + NADPH in the cytosol. N-acetyl-g-glutamyl-phosphate reductase (EC 1.2.1.38), encoded by 1167632.5.2170_5.peg. MetaNetX MNXR571.
- L-arginine + H2O → Ornithine + Urea in the cytosol. Arginase (EC 3.5.3.1), encoded by g.25042.CDS.2136. Rhea 20572; KEGG R00551; MetaNetX MNXR95945.
- L-Glutamate 5-semialdehyde → 1-Pyrroline-5-carboxylate + H2O + H+ in the cytosol. L-Glutamate 5-Semialdehyde Dehydratase (Spontaneous), no gene assigned. Rhea 28237; KEGG R03314; MetaNetX MNXR99897.